Glycerol degradation via glycerol kinase pathway in Aspergillus transmontanensis

Class: Polyol metabolism. Proteins placed by automatic annotation (unreviewed entries).

Other members. Genes: BDV41DRAFT_132460 (A0A5N6VDK1), BDV41DRAFT_587061 (A0A5N6W1Z7)
